# Photosynthesis > calvin cycle > fructose-1,6-bisphosphatase

Organism: Cenchrus purpureus
Source: MapMan bin assignment (PLAZA 5.0)

Genes assigned to this bin (2):
- GWHGAORA055408
- GWHGAORA027057

Identifier: 1.2.6
Parent bin: Photosynthesis > calvin cycle
